Butanoate metabolism in Grimontia indica AK16
Subsystem of EMBL GEMs Grimontia indica AK16, a genome-scale metabolic model of Grimontia indica AK16. It holds 3 reactions and 4 genes.
The model file names no subsystems; reactions are grouped by the subsystem or pathway that their identifiers have in BiGG, VMH, KEGG or MetaCyc, so a group may be only a fragment of its pathway.

1. Acetoin dehydrogenase, EC 1.1.1.303
   NAD+ + R Acetoin → H+ + NADH + Diacetyl  (cytosol)
   Genes: WP_002539002.1

2. Acetoin dehydrogenase
   NADP+ + R Acetoin → H+ + NADPH + Diacetyl  (cytosol)
   Genes: WP_002539002.1

3. HCO3 equilibration reaction, EC 4.2.1.1
   CO2 + H2O ⇌ H+ + Bicarbonate  (cytosol)
   Genes: WP_002537433.1 or WP_002541922.1 or WP_039849863.1 (can also be spontaneous)